# Cellular respiration > oxidative phosphorylation > cytochrome c oxidase complex > accessory assembly components > component COX17

Organism: Chenopodium quinoa
Source: MapMan bin assignment (PLAZA 5.0)

Genes assigned to this bin (2):
- AUR62034294
- LOC110737642 (cytochrome c oxidase copper chaperone 1-like)

Identifier: 2.4.5.2.5
Parent bin: Cellular respiration > oxidative phosphorylation > cytochrome c oxidase complex > accessory assembly components
